Menaquinone biosynthesis in Spirosoma pollinicola

Class: Quinol/quinone metabolism. Proteins placed by automatic annotation (unreviewed entries).

Sub-pathway: menaquinol from 1,4-dihydroxy-2-naphthoate
Step 1 of 2: 1,4-dihydroxy-2-naphthoate polyprenyltransferase (EC 2.5.1.74). Genes: menA (CWM47_24855, A0A2K8Z4I3)
  an all-trans-polyprenyl diphosphate + 1,4-dihydroxy-2-naphthoate + H(+) = a 2-demethylmenaquinol + CO2 + diphosphate [RHEA:26478]
Step 2 of 2: demethylmenaquinone methyltransferase (EC 2.1.1.163). Genes: menG (CWM47_24185, A0A2K8Z4B2)
  a 2-demethylmenaquinol + S-adenosyl-L-methionine = a menaquinol + S-adenosyl-L-homocysteine + H(+) [RHEA:42640]

Not placed at a step:
Member: 2-succinyl-5-enolpyruvyl-6-hydroxy-3-cyclohexene-1-carboxylic-acid synthase (EC 2.2.1.9). Genes: menD (CWM47_14630, A0A2K8YZ85)
  isochorismate + 2-oxoglutarate + H(+) = 5-enolpyruvoyl-6-hydroxy-2-succinyl-cyclohex-3-ene-1-carboxylate + CO2 [RHEA:25593]
Member: 1,4-dihydroxy-2-naphthoyl-CoA synthase (EC 4.1.3.36). Genes: menB (CWM47_14125, A0A2K8YYZ8)
  2-succinylbenzoyl-CoA + H(+) = 1,4-dihydroxy-2-naphthoyl-CoA + H2O [RHEA:26562]
